Cell division > cell cycle organisation > chromosome segregation > prospindle assembly factor (TPX2)
Cucumis sativus, MapMan bin assignment (MapMan store resource 536)

Identifier: 13.2.3.1
Parent bin: Cell division > cell cycle organisation > chromosome segregation

Genes assigned to this bin (1):
- csav3_7g005850
